Glutathione metabolism - Larimichthys crocea (large yellow croaker)
KEGG pathway lco00480
Organism: Larimichthys crocea (large yellow croaker) (Eukaryotes > Animals > Fishes > other Teleostei)
Genes are placed on KEGG's reference pathway by orthology. The organism may not use every step.
Class: Metabolism > Metabolism of other amino acids

Glutathione biosynthesis, glutamate => glutathione (module M00118, complete in this genome):
1. L-Glutamate => gamma-L-Glutamyl-L-cysteine. ATP + L-Glutamate + L-Cysteine <=> ADP + Orthophosphate + gamma-L-Glutamyl-L-cysteine (R00894, EC 6.3.2.2). Catalysed by glutamate---cysteine ligase catalytic subunit: gclc (104939728); glutamate---cysteine ligase regulatory subunit: gclm (104930475).
2. gamma-L-Glutamyl-L-cysteine => Glutathione. ATP + gamma-L-Glutamyl-L-cysteine + Glycine <=> ADP + Orthophosphate + Glutathione (R00497, EC 6.3.2.3). Catalysed by glutathione synthase: 104930758.

Further reactions:
* gamma-L-Glutamyl-L-cysteine => L-Cysteine + 5-Oxoproline. gamma-L-Glutamyl-L-cysteine <=> 5-Oxoproline + L-Cysteine (R02743, EC 4.3.2.9). Catalysed by gamma-glutamylcyclotransferase: ggcta (104937169).
* 5-Oxoproline => L-Glutamate. ATP + 5-Oxoproline + 2 H2O <=> ADP + Orthophosphate + L-Glutamate (R00251, EC 3.5.2.9). Catalysed by 5-oxoprolinase (ATP-hydrolysing): oplah (109142079).
* NADPH + Glutathione disulfide => NADP+ + Glutathione. 2 Glutathione + NADP+ <=> Glutathione disulfide + NADPH + H+ (R00115, EC 1.8.1.7). Catalysed by glutathione reductase (NADPH): gsr (104927917).
* Glutathione => Glutathione disulfide. Hydrogen peroxide + 2 Glutathione <=> Glutathione disulfide + 2 H2O (R00274, EC 1.11.1.9). Catalysed by glutathione peroxidase: gpx1a (104920512), gpx8 (104922990), gpx3 (104924209), gpx9 (104928027), gpx7 (104928368), gpx1b (104930486).
* Glutathione => Cys-Gly + L-Glutamate. Glutathione + H2O <=> Cys-Gly + L-Glutamate (R00494, EC 3.4.19.13). Catalysed by gamma-glutamyltranspeptidase / glutathione hydrolase: ggt7 (104927485), 104935999, 104939561; gamma-glutamyltranspeptidase / glutathione hydrolase / leukotriene-C4 hydrolase: ggt1b (104931172), ggt5b (104931173), ggt5a (104936407), ggt1a (104936408).
* Cys-Gly => Glycine + L-Cysteine. Cys-Gly + H2O <=> L-Cysteine + Glycine (R00899, EC 3.4.11.1, 3.4.11.2). Catalysed by leucyl aminopeptidase: zgc:152830 (104921637); aminopeptidase N: 104920732, 104920734, anpeplb (104936625), 104937279, 104937280; cytosol aminopeptidase: lap3 (104934195).
* Glutathione + L-Amino acid => (5-L-Glutamyl)-L-amino acid + Cys-Gly. Glutathione + L-Amino acid <=> Cys-Gly + (5-L-Glutamyl)-L-amino acid (R01262, EC 2.3.2.2). Catalysed by gamma-glutamyltranspeptidase / glutathione hydrolase: ggt7, 104935999, 104939561; gamma-glutamyltranspeptidase / glutathione hydrolase / leukotriene-C4 hydrolase: ggt1b, ggt5b, ggt5a, ggt1a.
* (5-L-Glutamyl)-L-amino acid <=> 5-Oxoproline + L-Amino acid (R03749, EC 4.3.2.9). Catalysed by gamma-glutamylcyclotransferase: ggcta.
* Glutathione => Glutathione disulfide. Insulin + 2 Glutathione <=> Reduced insulin + Glutathione disulfide (R02824, EC 1.8.4.2). Catalysed by protein-disulfide reductase (glutathione): txndc12 (104927482).
* Glutathione => Glutathione disulfide. Lipid hydroperoxide + 2 Glutathione <=> Lipid + Glutathione disulfide + 2 H2O (R03167, EC 1.11.1.12). Catalysed by phospholipid-hydroperoxide glutathione peroxidase: 104929635, gpx4a (104930512).
* RX + Glutathione => R-S-Glutathione. RX + Glutathione <=> Halide + R-S-Glutathione (R03522, EC 2.5.1.18). Catalysed by glutathione S-transferase: mgst3b (104919320), 104920428, 104920430, 104920431, mgst2 (104921506), 104927422, gsto1 (104929615), gstt1a (104934872), mgst1.2 (104937933), gsta.1 (104939687), mgst3a (109141734); glutathione transferase: lancl1 (104929360).
* R-S-Glutathione => R-S-Cysteinylglycine + L-Glutamate. R-S-Glutathione + H2O <=> R-S-Cysteinylglycine + L-Glutamate (R03916, EC 2.3.2.2). Catalysed by gamma-glutamyltranspeptidase / glutathione hydrolase: ggt7, 104935999, 104939561; gamma-glutamyltranspeptidase / glutathione hydrolase / leukotriene-C4 hydrolase: ggt1b, ggt5b, ggt5a, ggt1a.
* R-S-Cysteinylglycine => S-Substituted L-cysteine + Glycine. R-S-Cysteinylglycine + H2O <=> S-Substituted L-cysteine + Glycine (R04951, EC 3.4.11.1, 3.4.11.2). Catalysed by leucyl aminopeptidase: zgc:152830; aminopeptidase N: 104920732, 104920734, anpeplb, 104937279, 104937280; cytosol aminopeptidase: lap3.
* S-Substituted L-cysteine + Acetyl-CoA => S-Substituted N-acetyl-L-cysteine. Acetyl-CoA + S-Substituted L-cysteine <=> CoA + S-Substituted N-acetyl-L-cysteine (R04950, EC 2.3.1.80). Catalysed by N-acetyltransferase 8: 104923878, nat8 (104932474), nat8l2 (104935383).
* Glutathione => Glutathione disulfide. Protein dithiol + Glutathione disulfide <=> Protein disulfide + 2 Glutathione (R03915, EC 1.8.4.2). Catalysed by protein-disulfide reductase (glutathione): txndc12.
* Glutathione <=> Cys-Gly + 5-Oxoproline (R11861, EC 4.3.2.7). Catalysed by glutathione-specific gamma-glutamylcyclotransferase: 104921330, chac1 (104929760), chac2 (109143021).
* Glutathione => Glutathione disulfide. 2 Glutathione + ROOH <=> Glutathione disulfide + H2O + ROH (R12578, EC 1.11.1.27). Catalysed by peroxiredoxin 6: prdx6 (104926011), 104927416.
* Spermidine => Spermine. S-Adenosylmethioninamine + Spermidine <=> 5'-Methylthioadenosine + Spermine (R02869, EC 2.5.1.22). Catalysed by spermine synthase: sms (104924594).
* Tryparedoxin => Tryparedoxin disulfide. 2'-Deoxyribonucleoside diphosphate + Tryparedoxin disulfide + H2O <=> Ribonucleoside diphosphate + Tryparedoxin (R08363, EC 1.17.4.1). Catalysed by ribonucleoside-diphosphate reductase subunit M1: 104919744, 104931438; ribonucleoside-diphosphate reductase subunit M2: rrm2b (104918649), 104938413.
* Trypanothione => Trypanothione disulfide. 2'-Deoxyribonucleoside diphosphate + Trypanothione disulfide + H2O <=> Ribonucleoside diphosphate + Trypanothione (R08364, EC 1.17.4.1). Catalysed by ribonucleoside-diphosphate reductase subunit M1: 104919744, 104931438; ribonucleoside-diphosphate reductase subunit M2: rrm2b, 104938413.
* NADP+ => NADPH. Isocitrate + NADP+ <=> 2-Oxoglutarate + CO2 + NADPH + H+ (R00267, EC 1.1.1.42). Catalysed by isocitrate dehydrogenase: idh2 (104917827), idh1 (104931681), 104937776.
* NADP+ => NADPH. 6-Phospho-D-gluconate + NADP+ <=> D-Ribulose 5-phosphate + CO2 + NADPH + H+ (R01528, EC 1.1.1.44). Catalysed by 6-phosphogluconate dehydrogenase: pgd (104919442).
* NADP+ => NADPH. beta-D-Glucose 6-phosphate + NADP+ <=> D-Glucono-1,5-lactone 6-phosphate + NADPH + H+ (R02736, EC 1.1.1.363, 1.1.1.49). Catalysed by glucose-6-phosphate 1-dehydrogenase: 104919647, 104932859.
* L-Ornithine => Putrescine. L-Ornithine <=> Putrescine + CO2 (R00670, EC 4.1.1.17). Catalysed by ornithine decarboxylase: odc1 (104923327).
* Putrescine => Spermidine. S-Adenosylmethioninamine + Putrescine <=> 5'-Methylthioadenosine + Spermidine (R01920, EC 2.5.1.16). Catalysed by spermidine synthase: srm (104919434).
* Cadaverine => Aminopropylcadaverine. S-Adenosylmethioninamine + Cadaverine <=> 5'-Methylthioadenosine + Aminopropylcadaverine (R08359, EC 2.5.1.16). Catalysed by spermidine synthase: srm.

Modules complete in this genome:
* Glutathione biosynthesis, glutamate => glutathione (M00118)
